Lactobacillus nantensis DSM 16982 (Tjmoutinho/Lactobacillus): Phosphonate and phosphinate metabolism
Organism: Companilactobacillus nantensis
3 reactions and 4 genes.
The model file names no subsystems; reactions are grouped by the subsystem or pathway that their identifiers have in BiGG, VMH, KEGG or MetaCyc, so a group may be only a fragment of its pathway.

- CTP + Ciliatine ⇌ PPi + H+ + CMPciliatine in the cytosol. CTP:ethanolamine-phosphate cytidylyltransferase (EC 2.7.7.14), encoded by 1423774_._3_._peg_._1388 or 1423774_._3_._peg_._1504.
- Pyruvate + Ciliatine ⇌ L-Alanine + Phosphonoacetaldehyde in the cytosol. (2-Aminoethyl)phosphonate:pyruvate aminotransferase (EC 2.6.1.37), encoded by 1423774_._3_._peg_._1944.
- H2O + Phosphonoacetaldehyde → Phosphate + H+ + Acetaldehyde in the cytosol. 2-Phosphonoacetaldehyde phosphonohydrolase (EC 3.11.1.1), encoded by 1423774_._3_._peg_._1945.

Genes: 1423774_._3_._peg_._1388, 1423774_._3_._peg_._1504, 1423774_._3_._peg_._1945, 1423774_._3_._peg_._1944